Glycerol degradation via glycerol kinase pathway in Meleagris gallopavo

Class: Polyol metabolism. Proteins placed by automatic annotation (unreviewed entries).

Other members. Genes: GK (G1NP70)
